Ribosome 50S subunit in Rhodophyticola CCM32

Genome GCF_004751985.1 (Alphaproteobacteria); 33 of 33 orthologous groups present.

- RplA, Ribosomal protein L1 (COG0081): E2K80_RS17595 (WP_135376180.1, 232 aa)
- RplB, Ribosomal protein L2 (COG0090): E2K80_RS17705 (WP_135376199.1, 280 aa)
- RplC, Ribosomal protein L3 (COG0087): E2K80_RS17670 (WP_135376192.1, 283 aa)
- RplD, Ribosomal protein L4 (COG0088): E2K80_RS17675 (WP_135376193.1, 206 aa)
- RplE, Ribosomal protein L5 (COG0094): E2K80_RS17765 (WP_135376210.1, 187 aa)
- RplF, Ribosomal protein L6P/L9E (COG0097): E2K80_RS17780 (WP_135376678.1, 177 aa)
- RplI, Ribosomal protein L9 (COG0359): E2K80_RS03015 (WP_135372647.1, 218 aa)
- RplJ, Ribosomal protein L10 (COG0244): E2K80_RS17600 (WP_135376677.1, 172 aa)
- RplK, Ribosomal protein L11 (COG0080): E2K80_RS17590 (WP_135376179.1, 150 aa)
- RplL, Ribosomal protein L7/L12 (COG0222): E2K80_RS17605 (WP_135376181.1, 126 aa)
- RplM, Ribosomal protein L13 (COG0102): E2K80_RS07305 (WP_135374136.1, 153 aa)
- RplN, Ribosomal protein L14 (COG0093): E2K80_RS17755 (WP_068340767.1, 122 aa)
- RplO, Ribosomal protein L15 (COG0200): E2K80_RS17800 (WP_135376216.1, 157 aa)
- RplP, Ribosomal protein L16/L10AE (COG0197): E2K80_RS17725 (WP_135376203.1, 137 aa)
- RplQ, Ribosomal protein L17 (COG0203): E2K80_RS17835 (WP_135376223.1, 141 aa)
- RplR, Ribosomal protein L18 (COG0256): E2K80_RS17785 (WP_135376213.1, 119 aa)
- RplS, Ribosomal protein L19 (COG0335): E2K80_RS13120 (WP_135375408.1, 127 aa)
- RplT, Ribosomal protein L20 (COG0292): E2K80_RS16625 (WP_135376014.1, 120 aa)
- RplU, Ribosomal protein L21 (COG0261): E2K80_RS06085 (WP_135373719.1, 217 aa)
- RplV, Ribosomal protein L22 (COG0091): E2K80_RS17715 (WP_135376201.1, 130 aa)
- RplW, Ribosomal protein L23 (COG0089): E2K80_RS17680 (WP_135376194.1, 98 aa)
- RplX, Ribosomal protein L24 (COG0198): E2K80_RS17760 (WP_135376209.1, 101 aa)
- RplY, Ribosomal protein L25 (general stress protein Ctc) (COG1825): E2K80_RS09070 (WP_135374724.1, 221 aa)
- RpmA, Ribosomal protein L27 (COG0211): E2K80_RS06090 (WP_135373721.1, 89 aa), E2K80_RS17615 (WP_135376183.1, 1402 aa)
- RpmB, Ribosomal protein L28 (COG0227): E2K80_RS10340 (WP_135376570.1, 95 aa)
- RpmC, Ribosomal protein L29 (COG0255): E2K80_RS17745 (WP_135376207.1, 79 aa)
- RpmD, Ribosomal protein L30/L7E (COG1841): E2K80_RS17795 (WP_135376215.1, 62 aa)
- RpmE, Ribosomal protein L31 (COG0254): E2K80_RS13125 (WP_135375409.1, 73 aa)
- RpmF, Ribosomal protein L32 (COG0333): E2K80_RS08415 (WP_135374488.1, 68 aa)
- RpmG, Ribosomal protein L33 (COG0267): E2K80_RS10485 (WP_108800588.1, 55 aa)
- RpmH, Ribosomal protein L34 (COG0230): E2K80_RS12360 (WP_011453767.1, 45 aa)
- RpmI, Ribosomal protein L35 (COG0291): E2K80_RS16620 (WP_135376013.1, 66 aa)
- RpmJ, Ribosomal protein L36 (COG0257): E2K80_RS18200 (WP_010141322.1, 41 aa)
